A KEGG organism pathway
Organism: Polynucleobacter arcticus (Prokaryotes > Bacteria > Betaproteobacteria > Polynucleobacter)
Projected from a reference pathway through KEGG orthologs, so not all of it need apply to this organism.

Reaction sequence 1 (genes listed for only part of it)
1) D-Erythrose 4-phosphate <=> 4-Phospho-D-erythronate. Reaction R01825. No gene is listed for this step.
2) 4-Phospho-D-erythronate <=> 2-Oxo-3-hydroxy-4-phosphobutanoate. Reaction R04210. No gene is listed for this step.
3) 2-Oxo-3-hydroxy-4-phosphobutanoate <=> O-Phospho-4-hydroxy-L-threonine. O-Phospho-4-hydroxy-L-threonine + 2-Oxoglutarate <=> 2-Oxo-3-hydroxy-4-phosphobutanoate + L-Glutamate (R05085, EC 2.6.1.52). Catalysed by phosphoserine aminotransferase: DN92_08270.
4) O-Phospho-4-hydroxy-L-threonine => 2-Amino-3-oxo-4-phosphonooxybutyrate. O-Phospho-4-hydroxy-L-threonine + NAD+ <=> 2-Amino-3-oxo-4-phosphonooxybutyrate + NADH + H+ (R05681, EC 1.1.1.262). Catalysed by 4-hydroxythreonine-4-phosphate dehydrogenase: pdxA (DN92_09520).
5) 2-Amino-3-oxo-4-phosphonooxybutyrate => 3-Amino-2-oxopropyl phosphate. 2-Amino-3-oxo-4-phosphonooxybutyrate <=> 3-Amino-2-oxopropyl phosphate + CO2 (R07406, EC 1.1.1.262). Catalysed by 4-hydroxythreonine-4-phosphate dehydrogenase: pdxA.
6) 3-Amino-2-oxopropyl phosphate => Pyridoxine phosphate. 3-Amino-2-oxopropyl phosphate + 1-Deoxy-D-xylulose 5-phosphate <=> Pyridoxine phosphate + Orthophosphate + 2 H2O (R05838, EC 2.6.99.2). Catalysed by pyridoxine 5-phosphate synthase: DN92_07960.
7) Pyridoxine phosphate => Pyridoxal phosphate. Pyridoxine phosphate + Oxygen <=> Hydrogen peroxide + Pyridoxal phosphate (R00278, EC 1.4.3.5). Catalysed by pyridoxamine 5'-phosphate oxidase: pdxH (DN92_02470).

Further reactions
  O-Phospho-4-hydroxy-L-threonine => 4-Hydroxy-L-threonine. O-Phospho-4-hydroxy-L-threonine + H2O <=> 4-Hydroxy-L-threonine + Orthophosphate (R05086, EC 4.2.3.1). Catalysed by threonine synthase: DN92_07810.
  Pyridoxine <=> Pyridoxal. Pyridoxine + Oxygen <=> Pyridoxal + Hydrogen peroxide (R01711, EC 1.4.3.5). Catalysed by pyridoxamine 5'-phosphate oxidase: pdxH.
  Pyridoxamine phosphate => Pyridoxal phosphate. Pyridoxamine phosphate + H2O + Oxygen <=> Pyridoxal phosphate + Ammonia + Hydrogen peroxide (R00277, EC 1.4.3.5). Catalysed by pyridoxamine 5'-phosphate oxidase: pdxH.
  Pyridoxamine <=> Pyridoxal. Pyridoxamine + H2O + Oxygen <=> Pyridoxal + Ammonia + Hydrogen peroxide (R01710, EC 1.4.3.5). Catalysed by pyridoxamine 5'-phosphate oxidase: pdxH.

This pathway is Vitamin B6 metabolism - Polynucleobacter arcticus.
KEGG pathway pard00750
Class: Metabolism > Metabolism of cofactors and vitamins
